# Fatty acid biosynthesis - Bacillus halotolerans
KEGG pathway bht00061
Organism: Bacillus halotolerans (Prokaryotes > Bacteria > Bacilli > Bacillus)
Genes are placed on KEGG's reference pathway by orthology. The organism may not use every step.
Only part of this genome's gene assignments is listed here.
Class: Metabolism > Lipid metabolism

Fatty acid biosynthesis, elongation (module M00083, complete in this genome)
(1) Acetyl-[acyl-carrier protein] + Malonyl-[acyl-carrier protein] => Acetoacetyl-[acp]. Acetyl-[acyl-carrier protein] + Malonyl-[acyl-carrier protein] <=> Acetoacetyl-[acp] + CO2 + Acyl-carrier protein (R04355, EC 2.3.1.179). Catalysed by 3-oxoacyl-[acyl-carrier-protein] synthase II: fabF (DIC78_03920), fabF (DIC78_10430).
(2) Acetoacetyl-[acp] <=> (3R)-3-Hydroxybutanoyl-[acyl-carrier protein]. (3R)-3-Hydroxybutanoyl-[acyl-carrier protein] + NADP+ <=> Acetoacetyl-[acp] + NADPH + H+ (R04533, EC 1.1.1.100). Catalysed by 3-oxoacyl-[acyl-carrier protein] reductase: DIC78_14705.
(3) (3R)-3-Hydroxybutanoyl-[acyl-carrier protein] <=> But-2-enoyl-[acyl-carrier protein]. (3R)-3-Hydroxybutanoyl-[acyl-carrier protein] <=> But-2-enoyl-[acyl-carrier protein] + H2O (R04428, EC 4.2.1.59). Catalysed by 3-hydroxyacyl-[acyl-carrier-protein] dehydratase: DIC78_07945.
(4) But-2-enoyl-[acyl-carrier protein] <=> Butyryl-[acp]. Butyryl-[acp] + NAD+ <=> But-2-enoyl-[acyl-carrier protein] + NADH + H+ (R04429, EC 1.3.1.9). Catalysed by enoyl-[acyl-carrier protein] reductase I: fabI (DIC78_03715). Alternatively: Butyryl-[acp] + NADP+ <=> But-2-enoyl-[acyl-carrier protein] + NADPH + H+ (R04430, EC 1.3.1.10, 1.3.1.104). Catalysed by enoyl-[acyl-carrier protein] reductase I: fabI; enoyl-[acyl-carrier protein] reductase III: fabL (DIC78_05445).
(5) Butyryl-[acp] + Malonyl-[acyl-carrier protein] => 3-Oxohexanoyl-[acp]. Butyryl-[acp] + Malonyl-[acyl-carrier protein] <=> 3-Oxohexanoyl-[acp] + CO2 + Acyl-carrier protein (R04952, EC 2.3.1.179). Catalysed by 3-oxoacyl-[acyl-carrier-protein] synthase II: fabF.
(6) 3-Oxohexanoyl-[acp] <=> (3R)-3-Hydroxyhexanoyl-[acyl-carrier protein]. (3R)-3-Hydroxyhexanoyl-[acyl-carrier protein] + NADP+ <=> 3-Oxohexanoyl-[acp] + NADPH + H+ (R04953, EC 1.1.1.100). Catalysed by 3-oxoacyl-[acyl-carrier protein] reductase: DIC78_14705.
(7) (3R)-3-Hydroxyhexanoyl-[acyl-carrier protein] <=> trans-Hex-2-enoyl-[acp]. (3R)-3-Hydroxyhexanoyl-[acyl-carrier protein] <=> trans-Hex-2-enoyl-[acp] + H2O (R04954, EC 4.2.1.59). Catalysed by 3-hydroxyacyl-[acyl-carrier-protein] dehydratase: DIC78_07945.
(8) trans-Hex-2-enoyl-[acp] <=> Hexanoyl-[acp]. Hexanoyl-[acp] + NAD+ <=> trans-Hex-2-enoyl-[acp] + NADH + H+ (R04955, EC 1.3.1.9). Catalysed by enoyl-[acyl-carrier protein] reductase I: fabI. Alternatively: Hexanoyl-[acp] + NADP+ <=> trans-Hex-2-enoyl-[acp] + NADPH + H+ (R04956, EC 1.3.1.10, 1.3.1.104). Catalysed by enoyl-[acyl-carrier protein] reductase I: fabI; enoyl-[acyl-carrier protein] reductase III: fabL.
(9) Hexanoyl-[acp] + Malonyl-[acyl-carrier protein] => 3-Oxooctanoyl-[acp]. Hexanoyl-[acp] + Malonyl-[acyl-carrier protein] <=> 3-Oxooctanoyl-[acp] + CO2 + Acyl-carrier protein (R04957, EC 2.3.1.179). Catalysed by 3-oxoacyl-[acyl-carrier-protein] synthase II: fabF.
(10) 3-Oxooctanoyl-[acp] <=> (3R)-3-Hydroxyoctanoyl-[acyl-carrier protein]. (3R)-3-Hydroxyoctanoyl-[acyl-carrier protein] + NADP+ <=> 3-Oxooctanoyl-[acp] + NADPH + H+ (R04536, EC 1.1.1.100). Catalysed by 3-oxoacyl-[acyl-carrier protein] reductase: DIC78_14705.
(11) (3R)-3-Hydroxyoctanoyl-[acyl-carrier protein] <=> trans-Oct-2-enoyl-[acp]. (3R)-3-Hydroxyoctanoyl-[acyl-carrier protein] <=> trans-Oct-2-enoyl-[acp] + H2O (R04537, EC 4.2.1.59). Catalysed by 3-hydroxyacyl-[acyl-carrier-protein] dehydratase: DIC78_07945.
(12) trans-Oct-2-enoyl-[acp] <=> Octanoyl-[acp]. Octanoyl-[acp] + NAD+ <=> trans-Oct-2-enoyl-[acp] + NADH + H+ (R04958, EC 1.3.1.9). Catalysed by enoyl-[acyl-carrier protein] reductase I: fabI. Alternatively: Octanoyl-[acp] + NADP+ <=> trans-Oct-2-enoyl-[acp] + NADPH + H+ (R04959, EC 1.3.1.10, 1.3.1.104). Catalysed by enoyl-[acyl-carrier protein] reductase I: fabI; enoyl-[acyl-carrier protein] reductase III: fabL.
(13) Octanoyl-[acp] + Malonyl-[acyl-carrier protein] => 3-Oxodecanoyl-[acp]. Octanoyl-[acp] + Malonyl-[acyl-carrier protein] <=> 3-Oxodecanoyl-[acp] + CO2 + Acyl-carrier protein (R04960, EC 2.3.1.179). Catalysed by 3-oxoacyl-[acyl-carrier-protein] synthase II: fabF.
(14) 3-Oxodecanoyl-[acp] <=> (3R)-3-Hydroxydecanoyl-[acyl-carrier protein]. (3R)-3-Hydroxydecanoyl-[acyl-carrier protein] + NADP+ <=> 3-Oxodecanoyl-[acp] + NADPH (R04534, EC 1.1.1.100). Catalysed by 3-oxoacyl-[acyl-carrier protein] reductase: DIC78_14705.
(15) (3R)-3-Hydroxydecanoyl-[acyl-carrier protein] <=> trans-Dec-2-enoyl-[acp]. (3R)-3-Hydroxydecanoyl-[acyl-carrier protein] <=> trans-Dec-2-enoyl-[acp] + H2O (R04535, EC 4.2.1.59). Catalysed by 3-hydroxyacyl-[acyl-carrier-protein] dehydratase: DIC78_07945.
(16) trans-Dec-2-enoyl-[acp] <=> Decanoyl-[acp]. Decanoyl-[acp] + NAD+ <=> trans-Dec-2-enoyl-[acp] + NADH + H+ (R04961, EC 1.3.1.9). Catalysed by enoyl-[acyl-carrier protein] reductase I: fabI. Alternatively: Decanoyl-[acp] + NADP+ <=> trans-Dec-2-enoyl-[acp] + NADPH + H+ (R04962, EC 1.3.1.10, 1.3.1.104). Catalysed by enoyl-[acyl-carrier protein] reductase I: fabI; enoyl-[acyl-carrier protein] reductase III: fabL.
(17) Decanoyl-[acp] + Malonyl-[acyl-carrier protein] => 3-Oxododecanoyl-[acp]. Decanoyl-[acp] + Malonyl-[acyl-carrier protein] <=> 3-Oxododecanoyl-[acp] + CO2 + Acyl-carrier protein (R04963, EC 2.3.1.179). Catalysed by 3-oxoacyl-[acyl-carrier-protein] synthase II: fabF.
(18) 3-Oxododecanoyl-[acp] <=> (3R)-3-Hydroxydodecanoyl-[acyl-carrier protein]. (3R)-3-Hydroxydodecanoyl-[acyl-carrier protein] + NADP+ <=> 3-Oxododecanoyl-[acp] + NADPH + H+ (R04964, EC 1.1.1.100). Catalysed by 3-oxoacyl-[acyl-carrier protein] reductase: DIC78_14705.
(19) (3R)-3-Hydroxydodecanoyl-[acyl-carrier protein] <=> trans-Dodec-2-enoyl-[acp]. (3R)-3-Hydroxydodecanoyl-[acyl-carrier protein] <=> trans-Dodec-2-enoyl-[acp] + H2O (R04965, EC 4.2.1.59). Catalysed by 3-hydroxyacyl-[acyl-carrier-protein] dehydratase: DIC78_07945.
(20) trans-Dodec-2-enoyl-[acp] <=> Dodecanoyl-[acyl-carrier protein]. Dodecanoyl-[acyl-carrier protein] + NAD+ <=> trans-Dodec-2-enoyl-[acp] + NADH + H+ (R04724, EC 1.3.1.9). Catalysed by enoyl-[acyl-carrier protein] reductase I: fabI. Alternatively: Dodecanoyl-[acyl-carrier protein] + NADP+ <=> trans-Dodec-2-enoyl-[acp] + NADPH + H+ (R04725, EC 1.3.1.10, 1.3.1.104). Catalysed by enoyl-[acyl-carrier protein] reductase I: fabI; enoyl-[acyl-carrier protein] reductase III: fabL.
(21) Dodecanoyl-[acyl-carrier protein] + Malonyl-[acyl-carrier protein] => 3-Oxotetradecanoyl-[acp]. Dodecanoyl-[acyl-carrier protein] + Malonyl-[acyl-carrier protein] <=> 3-Oxotetradecanoyl-[acp] + CO2 + Acyl-carrier protein (R04726, EC 2.3.1.179). Catalysed by 3-oxoacyl-[acyl-carrier-protein] synthase II: fabF.
(22) 3-Oxotetradecanoyl-[acp] <=> (3R)-3-Hydroxytetradecanoyl-[acyl-carrier protein]. (3R)-3-Hydroxytetradecanoyl-[acyl-carrier protein] + NADP+ <=> 3-Oxotetradecanoyl-[acp] + NADPH + H+ (R04566, EC 1.1.1.100). Catalysed by 3-oxoacyl-[acyl-carrier protein] reductase: DIC78_14705.
(23) (3R)-3-Hydroxytetradecanoyl-[acyl-carrier protein] <=> trans-Tetradec-2-enoyl-[acp]. (3R)-3-Hydroxytetradecanoyl-[acyl-carrier protein] <=> trans-Tetradec-2-enoyl-[acp] + H2O (R04568, EC 4.2.1.59). Catalysed by 3-hydroxyacyl-[acyl-carrier-protein] dehydratase: DIC78_07945.
(24) trans-Tetradec-2-enoyl-[acp] <=> Tetradecanoyl-[acp]. Tetradecanoyl-[acp] + NAD+ <=> trans-Tetradec-2-enoyl-[acp] + NADH + H+ (R04966, EC 1.3.1.9). Catalysed by enoyl-[acyl-carrier protein] reductase I: fabI. Alternatively: Tetradecanoyl-[acp] + NADP+ <=> trans-Tetradec-2-enoyl-[acp] + NADPH + H+ (R04967, EC 1.3.1.10, 1.3.1.104). Catalysed by enoyl-[acyl-carrier protein] reductase I: fabI; enoyl-[acyl-carrier protein] reductase III: fabL.
(25) Tetradecanoyl-[acp] + Malonyl-[acyl-carrier protein] => 3-Oxohexadecanoyl-[acp]. Tetradecanoyl-[acp] + Malonyl-[acyl-carrier protein] <=> 3-Oxohexadecanoyl-[acp] + CO2 + Acyl-carrier protein (R04968, EC 2.3.1.179). Catalysed by 3-oxoacyl-[acyl-carrier-protein] synthase II: fabF.
(26) 3-Oxohexadecanoyl-[acp] <=> (3R)-3-Hydroxypalmitoyl-[acyl-carrier protein]. (3R)-3-Hydroxypalmitoyl-[acyl-carrier protein] + NADP+ <=> 3-Oxohexadecanoyl-[acp] + NADPH + H+ (R04543, EC 1.1.1.100). Catalysed by 3-oxoacyl-[acyl-carrier protein] reductase: DIC78_14705.
(27) (3R)-3-Hydroxypalmitoyl-[acyl-carrier protein] <=> trans-Hexadec-2-enoyl-[acp]. (3R)-3-Hydroxypalmitoyl-[acyl-carrier protein] <=> trans-Hexadec-2-enoyl-[acp] + H2O (R04544, EC 4.2.1.59). Catalysed by 3-hydroxyacyl-[acyl-carrier-protein] dehydratase: DIC78_07945.
(28) trans-Hexadec-2-enoyl-[acp] <=> Hexadecanoyl-[acp]. Hexadecanoyl-[acp] + NAD+ <=> trans-Hexadec-2-enoyl-[acp] + NADH + H+ (R04969, EC 1.3.1.9). Catalysed by enoyl-[acyl-carrier protein] reductase I: fabI. Alternatively: Hexadecanoyl-[acp] + NADP+ <=> trans-Hexadec-2-enoyl-[acp] + NADPH + H+ (R04970, EC 1.3.1.10, 1.3.1.104). Catalysed by enoyl-[acyl-carrier protein] reductase I: fabI; enoyl-[acyl-carrier protein] reductase III: fabL.

Fatty acid biosynthesis, initiation (module M00082, partly present)
(1) Acetyl-CoA <=> Malonyl-CoA. ATP + Acetyl-CoA + HCO3- <=> ADP + Orthophosphate + Malonyl-CoA (R00742, EC 6.4.1.2). Catalysed by acetyl-CoA carboxylase, biotin carboxylase subunit: DIC78_00045, accC (DIC78_19280); acetyl-CoA carboxylase carboxyl transferase subunit alpha: DIC78_17005; acetyl-CoA carboxylase carboxyl transferase subunit beta: DIC78_17000; acetyl-CoA carboxylase biotin carboxyl carrier protein: DIC78_00050, accB (DIC78_19275).
(2) Malonyl-CoA => Malonyl-[acyl-carrier protein]. Malonyl-CoA + Acyl-carrier protein <=> CoA + Malonyl-[acyl-carrier protein] (R01626, EC 2.3.1.39). Catalysed by [acyl-carrier-protein] S-malonyltransferase: fabD (DIC78_01440).
(3) From the substrate of step 1: Acetyl-CoA => Acetyl-[acyl-carrier protein]. Reaction R01624.
(4) Acetyl-[acyl-carrier protein] + Malonyl-[acyl-carrier protein] => Acetoacetyl-[acp]. Reaction R04355 (fabF), as in step 1 of module M00083.

Further reactions
  Hexadecanoic acid => Palmitoyl-CoA. ATP + Hexadecanoic acid + CoA <=> AMP + Palmitoyl-CoA + Diphosphate (R01280, EC 6.2.1.3). Catalysed by long-chain-fatty-acid---CoA ligase: DIC78_04485, DIC78_17350.
  Acyl-[acyl-carrier protein] + Malonyl-[acyl-carrier protein] => 3-Oxoacyl-[acyl-carrier protein]. Acyl-[acyl-carrier protein] + Malonyl-[acyl-carrier protein] <=> 3-Oxoacyl-[acyl-carrier protein] + CO2 + Acyl-carrier protein (R02768, EC 2.3.1.179). Catalysed by 3-oxoacyl-[acyl-carrier-protein] synthase II: fabF.
  3-Oxoacyl-[acyl-carrier protein] <=> (3R)-3-Hydroxyacyl-[acyl-carrier protein]. (3R)-3-Hydroxyacyl-[acyl-carrier protein] + NADP+ <=> 3-Oxoacyl-[acyl-carrier protein] + NADPH + H+ (R02767, EC 1.1.1.100). Catalysed by 3-oxoacyl-[acyl-carrier protein] reductase: DIC78_14705.
  (3R)-3-Hydroxyacyl-[acyl-carrier protein] <=> trans-2,3-Dehydroacyl-[acyl-carrier protein]. (3R)-3-Hydroxyacyl-[acyl-carrier protein] <=> trans-2,3-Dehydroacyl-[acyl-carrier protein] + H2O (R10208, EC 4.2.1.59). Catalysed by 3-hydroxyacyl-[acyl-carrier-protein] dehydratase: DIC78_07945.
  trans-2,3-Dehydroacyl-[acyl-carrier protein] <=> Acyl-[acyl-carrier protein]. Acyl-[acyl-carrier protein] + NAD+ <=> trans-2,3-Dehydroacyl-[acyl-carrier protein] + NADH + H+ (R01403, EC 1.3.1.9). Catalysed by enoyl-[acyl-carrier protein] reductase I: fabI.
  trans-2,3-Dehydroacyl-[acyl-carrier protein] <=> Acyl-[acyl-carrier protein]. Acyl-[acyl-carrier protein] + NADP+ <=> trans-2,3-Dehydroacyl-[acyl-carrier protein] + NADPH + H+ (R01404, EC 1.3.1.10, 1.3.1.104). Catalysed by enoyl-[acyl-carrier protein] reductase I: fabI; enoyl-[acyl-carrier protein] reductase III: fabL.
  Hexadecanoyl-[acp] + Malonyl-[acyl-carrier protein] => 3-Oxostearoyl-[acp]. Hexadecanoyl-[acp] + Malonyl-[acyl-carrier protein] <=> 3-Oxostearoyl-[acp] + Acyl-carrier protein + CO2 (R07762, EC 2.3.1.179). Catalysed by 3-oxoacyl-[acyl-carrier-protein] synthase II: fabF.
  3-Oxostearoyl-[acp] <=> (3R)-3-Hydroxyoctadecanoyl-[acyl-carrier protein]. 3-Oxostearoyl-[acp] + NADPH + H+ <=> (3R)-3-Hydroxyoctadecanoyl-[acyl-carrier protein] + NADP+ (R07763, EC 1.1.1.100). Catalysed by 3-oxoacyl-[acyl-carrier protein] reductase: DIC78_14705.
  (3R)-3-Hydroxyoctadecanoyl-[acyl-carrier protein] <=> (2E)-Octadecenoyl-[acp]. (3R)-3-Hydroxyoctadecanoyl-[acyl-carrier protein] <=> (2E)-Octadecenoyl-[acp] + H2O (R07764, EC 2.3.1.-, 4.2.1.-). Catalysed by 3-hydroxyacyl-[acyl-carrier-protein] dehydratase: DIC78_07945.
  (2E)-Octadecenoyl-[acp] <=> Octadecanoyl-[acyl-carrier protein]. (2E)-Octadecenoyl-[acp] + NADH + H+ <=> Octadecanoyl-[acyl-carrier protein] + NAD+ (R07765, EC 1.3.1.9). Catalysed by enoyl-[acyl-carrier protein] reductase I: fabI.
  Long-chain fatty acid => Long-chain acyl-CoA. ATP + Long-chain fatty acid + CoA <=> AMP + Diphosphate + Long-chain acyl-CoA (R00390, EC 6.2.1.3). Catalysed by long-chain-fatty-acid---CoA ligase: DIC78_04485, DIC78_17350.

Modules complete in this genome
  beta-Oxidation, acyl-CoA synthesis (M00086)
  Fatty acid biosynthesis, elongation (M00083)
